Pathway: Purine metabolism - Xanthomonas medicagonis
KEGG pathway xmd00230
Organism: Xanthomonas medicagonis (Prokaryotes > Bacteria > other Gammaproteobacteria > Xanthomonas)
The steps and any description are KEGG's general ones. This genome's genes are matched to them by orthology.
Only part of this genome's gene assignments is listed here.
Class: Metabolism > Nucleotide metabolism

## De novo purine biosynthesis, PRPP + glutamine => IMP (module M00048, complete in this genome)
Step 1: 5-Phospho-alpha-D-ribose 1-diphosphate + L-Glutamine => 5-Phosphoribosylamine. 5-Phosphoribosylamine + Diphosphate + L-Glutamate <=> L-Glutamine + 5-Phospho-alpha-D-ribose 1-diphosphate + H2O (R01072, EC 2.4.2.14). Catalysed by amidophosphoribosyltransferase: purF (AB3X07_17505).
Step 2: 5-Phosphoribosylamine => 5'-Phosphoribosylglycinamide. ATP + 5-Phosphoribosylamine + Glycine <=> ADP + Orthophosphate + 5'-Phosphoribosylglycinamide (R04144, EC 6.3.4.13). Catalysed by phosphoribosylamine---glycine ligase: purD (AB3X07_20635).
Step 3: 5'-Phosphoribosylglycinamide => 5'-Phosphoribosyl-N-formylglycinamide. 10-Formyltetrahydrofolate + 5'-Phosphoribosylglycinamide <=> Tetrahydrofolate + 5'-Phosphoribosyl-N-formylglycinamide (R04325, EC 2.1.2.2). Catalysed by phosphoribosylglycinamide formyltransferase 1: purN (AB3X07_07565). Alternatively: Formate + ATP + 5'-Phosphoribosylglycinamide <=> ADP + Orthophosphate + 5'-Phosphoribosyl-N-formylglycinamide (R06974, EC 6.3.1.21). Catalysed by phosphoribosylglycinamide formyltransferase 2: purT (AB3X07_16395).
Step 4: 5'-Phosphoribosyl-N-formylglycinamide => 2-(Formamido)-N1-(5'-phosphoribosyl)acetamidine. ATP + 5'-Phosphoribosyl-N-formylglycinamide + L-Glutamine + H2O <=> ADP + Orthophosphate + 2-(Formamido)-N1-(5'-phosphoribosyl)acetamidine + L-Glutamate (R04463, EC 6.3.5.3). Catalysed by phosphoribosylformylglycinamidine synthase: purL (AB3X07_19120).
Step 5: 2-(Formamido)-N1-(5'-phosphoribosyl)acetamidine => Aminoimidazole ribotide. ATP + 2-(Formamido)-N1-(5'-phosphoribosyl)acetamidine <=> ADP + Orthophosphate + Aminoimidazole ribotide (R04208, EC 6.3.3.1). Catalysed by phosphoribosylformylglycinamidine cyclo-ligase: purM (AB3X07_07580).
Step 6: Aminoimidazole ribotide => 5-Carboxyamino-1-(5-phospho-D-ribosyl)imidazole. ATP + Aminoimidazole ribotide + HCO3- <=> ADP + Orthophosphate + 5-Carboxyamino-1-(5-phospho-D-ribosyl)imidazole (R07404, EC 6.3.4.18). Catalysed by 5-(carboxyamino)imidazole ribonucleotide synthase: AB3X07_14515.
Step 7: 5-Carboxyamino-1-(5-phospho-D-ribosyl)imidazole <=> 1-(5-Phospho-D-ribosyl)-5-amino-4-imidazolecarboxylate (R07405, EC 5.4.99.18). Catalysed by 5-(carboxyamino)imidazole ribonucleotide mutase: purE (AB3X07_14520).
Step 8: 1-(5-Phospho-D-ribosyl)-5-amino-4-imidazolecarboxylate <=> 1-(5'-Phosphoribosyl)-5-amino-4-(N-succinocarboxamide)-imidazole. ATP + 1-(5-Phospho-D-ribosyl)-5-amino-4-imidazolecarboxylate + L-Aspartate <=> ADP + Orthophosphate + 1-(5'-Phosphoribosyl)-5-amino-4-(N-succinocarboxamide)-imidazole (R04591, EC 6.3.2.6). Catalysed by phosphoribosylaminoimidazole-succinocarboxamide synthase: AB3X07_20870.
Step 9: 1-(5'-Phosphoribosyl)-5-amino-4-(N-succinocarboxamide)-imidazole <=> 1-(5'-Phosphoribosyl)-5-amino-4-imidazolecarboxamide. 1-(5'-Phosphoribosyl)-5-amino-4-(N-succinocarboxamide)-imidazole <=> Fumarate + 1-(5'-Phosphoribosyl)-5-amino-4-imidazolecarboxamide (R04559, EC 4.3.2.2). Catalysed by adenylosuccinate lyase: purB (AB3X07_09440).
Step 10: 1-(5'-Phosphoribosyl)-5-amino-4-imidazolecarboxamide => 1-(5'-Phosphoribosyl)-5-formamido-4-imidazolecarboxamide. 10-Formyltetrahydrofolate + 1-(5'-Phosphoribosyl)-5-amino-4-imidazolecarboxamide <=> Tetrahydrofolate + 1-(5'-Phosphoribosyl)-5-formamido-4-imidazolecarboxamide (R04560, EC 2.1.2.3). Catalysed by phosphoribosylaminoimidazolecarboxamide formyltransferase / IMP cyclohydrolase: purH (AB3X07_20625).
Step 11: 1-(5'-Phosphoribosyl)-5-formamido-4-imidazolecarboxamide <=> IMP. IMP + H2O <=> 1-(5'-Phosphoribosyl)-5-formamido-4-imidazolecarboxamide (R01127, EC 3.5.4.10). Catalysed by phosphoribosylaminoimidazolecarboxamide formyltransferase / IMP cyclohydrolase: purH.

## Adenine ribonucleotide degradation, AMP => Urate (module M00958, complete in this genome)
Step 1: AMP => IMP. Reaction R00181.
Step 2: IMP => Inosine. IMP + H2O <=> Inosine + Orthophosphate (R01126, EC 3.1.3.5). Catalysed by 5'-nucleotidase: AB3X07_09585; 5'/3'-nucleotidase: surE (AB3X07_12660).
Step 3: From the substrate of step 1: AMP => Adenosine. AMP + H2O <=> Adenosine + Orthophosphate (R00183, EC 3.1.3.5). Catalysed by 5'-nucleotidase: AB3X07_09585; 5'/3'-nucleotidase: surE.
Step 4: Adenosine => Inosine. Adenosine + H2O <=> Inosine + Ammonia (R01560, EC 3.5.4.4). Catalysed by purine-nucleoside/S-methyl-5'-thioadenosine phosphorylase / adenosine deaminase: pgeF (AB3X07_06220).
Step 5: Inosine <=> Hypoxanthine. Inosine + Orthophosphate <=> Hypoxanthine + alpha-D-Ribose 1-phosphate (R01863, EC 2.4.2.1). Catalysed by purine-nucleoside/S-methyl-5'-thioadenosine phosphorylase / adenosine deaminase: pgeF.
Step 6: Hypoxanthine => Xanthine. Hypoxanthine + NAD+ + H2O <=> Xanthine + NADH + H+ (R01768, EC 1.17.1.4). Catalysed by xanthine dehydrogenase YagR molybdenum-binding subunit: AB3X07_08195; xanthine dehydrogenase YagS FAD-binding subunit: AB3X07_08200; xanthine dehydrogenase small subunit: xdhA (AB3X07_05785); xanthine dehydrogenase large subunit: xdhB (AB3X07_05790).
Step 7: Xanthine => Urate. Xanthine + NAD+ + H2O <=> Urate + NADH + H+ (R02103, EC 1.17.1.4). Catalysed by xanthine dehydrogenase YagR molybdenum-binding subunit: AB3X07_08195; xanthine dehydrogenase YagS FAD-binding subunit: AB3X07_08200; xanthine dehydrogenase small subunit: xdhA; xanthine dehydrogenase large subunit: xdhB.

## Guanine ribonucleotide biosynthesis, IMP => GDP,GTP (module M00050, complete in this genome)
Step 1: IMP => Xanthosine 5'-phosphate. IMP + NAD+ + H2O <=> Xanthosine 5'-phosphate + NADH + H+ (R01130, EC 1.1.1.205). Catalysed by IMP dehydrogenase: guaB (AB3X07_10155).
Step 2: Xanthosine 5'-phosphate => GMP. ATP + Xanthosine 5'-phosphate + Ammonia <=> AMP + Diphosphate + GMP (R01230, EC 6.3.5.2). Catalysed by GMP synthase (glutamine-hydrolysing): guaA (AB3X07_10160), AB3X07_22785. Alternatively: ATP + Xanthosine 5'-phosphate + L-Glutamine + H2O <=> AMP + Diphosphate + GMP + L-Glutamate (R01231, EC 6.3.5.2). Catalysed by GMP synthase (glutamine-hydrolysing): guaA, AB3X07_22785.
Step 3: GMP <=> GDP. ATP + GMP <=> ADP + GDP (R00332, EC 2.7.4.8). Catalysed by guanylate kinase: gmk (AB3X07_05325).
Step 4: GDP <=> GTP. ATP + GDP <=> ADP + GTP (R00330, EC 2.7.4.6). Catalysed by nucleoside-diphosphate kinase: ndk (AB3X07_10085).

## Adenine ribonucleotide biosynthesis, IMP => ADP,ATP (module M00049, complete in this genome)
Step 1: IMP => N6-(1,2-Dicarboxyethyl)-AMP. GTP + IMP + L-Aspartate <=> GDP + Orthophosphate + N6-(1,2-Dicarboxyethyl)-AMP (R01135, EC 6.3.4.4). Catalysed by adenylosuccinate synthase: AB3X07_16775.
Step 2: N6-(1,2-Dicarboxyethyl)-AMP => AMP. N6-(1,2-Dicarboxyethyl)-AMP <=> Fumarate + AMP (R01083, EC 4.3.2.2). Catalysed by adenylosuccinate lyase: purB.
Step 3: AMP <=> ADP. ATP + AMP <=> 2 ADP (R00127, EC 2.7.4.3). Catalysed by adenylate kinase: AB3X07_05000.
Step 4: ADP <=> ATP. ATP + NDP <=> ADP + Nucleoside triphosphate (R00331, EC 2.7.4.6). Catalysed by nucleoside-diphosphate kinase: ndk.

## Deoxyribonucleotide biosynthesis, ADP/GDP/CDP/UDP => dATP/dGTP/dCTP/dUTP (module M00053, complete in this genome)
Step 1: ADP => dADP. dADP + Thioredoxin disulfide + H2O <=> Thioredoxin + ADP (R02017, EC 1.17.4.1). Catalysed by ribonucleoside-diphosphate reductase alpha chain: AB3X07_21465, AB3X07_21845; ribonucleoside-diphosphate reductase beta chain: AB3X07_21840.
Step 2: dADP <=> dATP. ATP + dADP <=> ADP + dATP (R01137, EC 2.7.4.6). Catalysed by nucleoside-diphosphate kinase: ndk.
Step 3: New starting compound: GDP => dGDP. dGDP + Thioredoxin disulfide + H2O <=> GDP + Thioredoxin (R02019, EC 1.17.4.1). Catalysed by ribonucleoside-diphosphate reductase alpha chain: AB3X07_21465, AB3X07_21845; ribonucleoside-diphosphate reductase beta chain: AB3X07_21840.
Step 4: dGDP <=> dGTP. ATP + dGDP <=> ADP + dGTP (R01857, EC 2.7.4.6). Catalysed by nucleoside-diphosphate kinase: ndk.
Step 5: New starting compound: CDP => dCDP. dCDP + Thioredoxin disulfide + H2O <=> Thioredoxin + CDP (R02024, EC 1.17.4.1). Catalysed by ribonucleoside-diphosphate reductase alpha chain: AB3X07_21465, AB3X07_21845; ribonucleoside-diphosphate reductase beta chain: AB3X07_21840.
Step 6: dCDP => dCTP. ATP + dCDP <=> ADP + dCTP (R02326, EC 2.7.4.6). Catalysed by nucleoside-diphosphate kinase: ndk.
Step 7: New starting compound: UDP => dUDP. dUDP + Thioredoxin disulfide + H2O <=> Thioredoxin + UDP (R02018, EC 1.17.4.1). Catalysed by ribonucleoside-diphosphate reductase alpha chain: AB3X07_21465, AB3X07_21845; ribonucleoside-diphosphate reductase beta chain: AB3X07_21840.
Step 8: dUDP => dUTP. ATP + dUDP <=> ADP + dUTP (R02331, EC 2.7.4.6). Catalysed by nucleoside-diphosphate kinase: ndk.

## Purine degradation, xanthine => urea (module M00546, partly present)
Step 1: Xanthine => Urate. Reaction R02103 (AB3X07_08195, AB3X07_08200, xdhA, xdhB), as in step 7 of module M00958.
Step 2: Urate => 5-Hydroxyisourate. Urate + NADH + H+ + Oxygen <=> 5-Hydroxyisourate + NAD+ + H2O (R09514, EC 1.14.13.113). Catalysed by FAD-dependent urate hydroxylase: AB3X07_05775.
Step 3: 5-Hydroxyisourate => 5-Hydroxy-2-oxo-4-ureido-2,5-dihydro-1H-imidazole-5-carboxylate. 5-Hydroxyisourate + H2O <=> 5-Hydroxy-2-oxo-4-ureido-2,5-dihydro-1H-imidazole-5-carboxylate (R06601, EC 3.5.2.17). Catalysed by 5-hydroxyisourate hydrolase: uraH (AB3X07_05780).
Step 4: 5-Hydroxy-2-oxo-4-ureido-2,5-dihydro-1H-imidazole-5-carboxylate => (S)-Allantoin. 5-Hydroxy-2-oxo-4-ureido-2,5-dihydro-1H-imidazole-5-carboxylate <=> (S)-Allantoin + CO2 (R06604, EC 4.1.1.97). Catalysed by 2-oxo-4-hydroxy-4-carboxy-5-ureidoimidazoline decarboxylase: uraD (AB3X07_05770).
Step 5: (S)-Allantoin <=> Allantoate. (S)-Allantoin + H2O <=> Allantoate (R02425, EC 3.5.2.5). Catalysed by allantoinase: puuE (AB3X07_05760).
Step 6: Allantoate <=> Urea. Reaction R02422.

## Guanine ribonucleotide degradation, GMP => Urate (module M00959, partly present)
Step 1: GMP => Guanosine. GMP + H2O <=> Guanosine + Orthophosphate (R01227, EC 3.1.3.5). Catalysed by 5'-nucleotidase: AB3X07_09585; 5'/3'-nucleotidase: surE.
Step 2: Guanosine <=> Guanine. Guanosine + Orthophosphate <=> Guanine + alpha-D-Ribose 1-phosphate (R02147, EC 2.4.2.1). Catalysed by purine-nucleoside/S-methyl-5'-thioadenosine phosphorylase / adenosine deaminase: pgeF.
Step 3: Guanine => Xanthine. Reaction R01676.
Step 4: Xanthine => Urate. Reaction R02103 (AB3X07_08195, AB3X07_08200, xdhA, xdhB), as in step 7 of module M00958.

## Further reactions
- D-Ribose 5-phosphate => 5-Phospho-alpha-D-ribose 1-diphosphate. ATP + D-Ribose 5-phosphate <=> AMP + 5-Phospho-alpha-D-ribose 1-diphosphate (R01049, EC 2.7.6.1). Catalysed by ribose-phosphate pyrophosphokinase: AB3X07_17995.
- 1-(5'-Phosphoribosyl)-5-amino-4-imidazolecarboxamide <=> 5-Amino-4-imidazolecarboxyamide. 1-(5'-Phosphoribosyl)-5-amino-4-imidazolecarboxamide + Diphosphate <=> 5-Amino-4-imidazolecarboxyamide + 5-Phospho-alpha-D-ribose 1-diphosphate (R04378, EC 2.4.2.7). Catalysed by adenine phosphoribosyltransferase: AB3X07_14030.
- AMP => Adenine. AMP + H2O <=> Adenine + D-Ribose 5-phosphate (R00182, EC 3.2.2.4). Catalysed by pyrimidine/purine-5'-nucleotide nucleosidase: ppnN (AB3X07_14485).
- Hypoxanthine => IMP. IMP + Diphosphate <=> Hypoxanthine + 5-Phospho-alpha-D-ribose 1-diphosphate (R01132, EC 2.4.2.8). Catalysed by hypoxanthine phosphoribosyltransferase: AB3X07_15820.
- dAMP <=> dADP. ATP + dAMP <=> ADP + dADP (R01547, EC 2.7.4.3). Catalysed by adenylate kinase: AB3X07_05000.
- dAMP <=> Deoxyadenosine. dAMP + H2O <=> Deoxyadenosine + Orthophosphate (R02088, EC 3.1.3.5). Catalysed by 5'-nucleotidase: AB3X07_09585; 5'/3'-nucleotidase: surE.
- AMP <=> Adenine. AMP + Diphosphate <=> Adenine + 5-Phospho-alpha-D-ribose 1-diphosphate (R00190, EC 2.4.2.7). Catalysed by adenine phosphoribosyltransferase: AB3X07_14030.
- Adenosine <=> AMP. ATP + Adenosine <=> ADP + AMP (R00185, EC 2.7.1.20). Catalysed by adenosine kinase: AB3X07_04055.
- Adenosine <=> Adenine. Adenosine + Orthophosphate <=> Adenine + alpha-D-Ribose 1-phosphate (R01561, EC 2.4.2.1). Catalysed by purine-nucleoside/S-methyl-5'-thioadenosine phosphorylase / adenosine deaminase: pgeF.
- Xanthine => Xanthosine 5'-phosphate. Xanthosine 5'-phosphate + Diphosphate <=> Xanthine + 5-Phospho-alpha-D-ribose 1-diphosphate (R02142, EC 2.4.2.8). Catalysed by hypoxanthine phosphoribosyltransferase: AB3X07_15820.
- Xanthosine 5'-phosphate => Xanthosine. Xanthosine 5'-phosphate + H2O <=> Xanthosine + Orthophosphate (R02719, EC 3.1.3.5). Catalysed by 5'-nucleotidase: AB3X07_09585; 5'/3'-nucleotidase: surE.
- Allantoate => (S)-Ureidoglycine. Allantoate + H2O <=> (S)-Ureidoglycine + Ammonia + CO2 (R02423, EC 3.5.3.9). Catalysed by allantoate deiminase: AB3X07_05750.
- Oxamate => Oxalate + Ammonia. Oxamate + H2O <=> Oxalate + Ammonia (R11617, EC 3.5.1.126). Catalysed by oxamate amidohydrolase: AB3X07_05740.
- (S)-Ureidoglycine => Glycine + Oxalureate. (S)-Ureidoglycine + Glyoxylate <=> Glycine + Oxalureate (R10908, EC 2.6.1.112). Catalysed by (S)-ureidoglycine---glyoxylate transaminase: AB3X07_05755.
- P1,P4-Bis(5'-adenosyl)tetraphosphate => ADP. P1,P4-Bis(5'-adenosyl)tetraphosphate + H2O <=> 2 ADP (R00125, EC 3.6.1.41). Catalysed by bis(5'-nucleosyl)-tetraphosphatase (symmetrical): AB3X07_18390.
- ATP => AMP. ATP + H2O <=> AMP + Diphosphate (R00087, EC 3.6.1.9). Catalysed by nucleoside triphosphate diphosphatase: mazG (AB3X07_06995).
- Guanine => GMP. GMP + Diphosphate <=> Guanine + 5-Phospho-alpha-D-ribose 1-diphosphate (R01229, EC 2.4.2.8). Catalysed by hypoxanthine phosphoribosyltransferase: AB3X07_15820.
- dGTP => dGMP. dGTP + H2O <=> dGMP + Diphosphate (R01855, EC 3.6.1.-). Catalysed by XTP/dITP diphosphohydrolase: rdgB (AB3X07_05255).
- dGMP <=> Deoxyguanosine. dGMP + H2O <=> Deoxyguanosine + Orthophosphate (R01968, EC 3.1.3.5). Catalysed by 5'-nucleotidase: AB3X07_09585; 5'/3'-nucleotidase: surE.
- dGMP <=> dGDP. ATP + dGMP <=> ADP + dGDP (R02090, EC 2.7.4.8). Catalysed by guanylate kinase: gmk.
- N6-Succino-2-amino-2'-deoxyadenylate => dZMP. N6-Succino-2-amino-2'-deoxyadenylate <=> dZMP + Fumarate (R12851, EC 4.3.2.2). Catalysed by adenylosuccinate lyase: purB.
- dZMP => dZDP. dZMP + ATP <=> dZDP + ADP (R12852, EC 2.7.4.8). Catalysed by guanylate kinase: gmk.
- dZDP => dZTP. dZDP + ATP <=> dZTP + ADP (R12853, EC 2.7.4.6). Catalysed by nucleoside-diphosphate kinase: ndk.
- GTP => GMP. GTP + H2O <=> GMP + Diphosphate (R00426, EC 3.6.1.9). Catalysed by nucleoside triphosphate diphosphatase: mazG.
- GTP => Guanosine 3'-diphosphate 5'-triphosphate. ATP + GTP <=> AMP + Guanosine 3'-diphosphate 5'-triphosphate (R00429, EC 2.7.6.5). Catalysed by GTP pyrophosphokinase: AB3X07_06655; GTP diphosphokinase / guanosine-3',5'-bis(diphosphate) 3'-diphosphatase: AB3X07_05335.
- Guanosine 3'-diphosphate 5'-triphosphate <=> Guanosine 3',5'-bis(diphosphate). Guanosine 3'-diphosphate 5'-triphosphate + H2O <=> Guanosine 3',5'-bis(diphosphate) + Orthophosphate (R03409, EC 3.6.1.11, 3.6.1.40). Catalysed by exopolyphosphatase / guanosine-5'-triphosphate,3'-diphosphate pyrophosphatase: ppx (AB3X07_17470).
- Guanosine 3',5'-bis(diphosphate) <=> GDP. Guanosine 3',5'-bis(diphosphate) + H2O <=> GDP + Diphosphate (R00336, EC 3.1.7.2). Catalysed by GTP diphosphokinase / guanosine-3',5'-bis(diphosphate) 3'-diphosphatase: AB3X07_05335.
- IDP <=> ITP. ATP + IDP <=> ADP + ITP (R00722, EC 2.7.4.6). Catalysed by nucleoside-diphosphate kinase: ndk.
- ITP => IMP. ITP + H2O <=> IMP + Diphosphate (R00720, EC 3.6.1.66). Catalysed by XTP/dITP diphosphohydrolase: rdgB; nucleoside triphosphate diphosphatase: mazG.
- ADP-ribose => D-Ribose 5-phosphate. ADP-ribose + H2O <=> AMP + D-Ribose 5-phosphate (R01054, EC 3.6.1.13, 3.6.1.-). Catalysed by ADP-ribose diphosphatase: AB3X07_18185; ADP compounds hydrolase: nudE (AB3X07_06985).
- alpha-D-Ribose 1-phosphate <=> D-Ribose 5-phosphate (R01057, EC 5.4.2.2). Catalysed by phosphomannomutase / phosphoglucomutase: AB3X07_02675, AB3X07_19270.
- XTP => Xanthosine 5'-phosphate. XTP + H2O <=> Xanthosine 5'-phosphate + Diphosphate (R02720, EC 3.6.1.66). Catalysed by XTP/dITP diphosphohydrolase: rdgB.
- dIDP <=> dITP. ATP + dIDP <=> ADP + dITP (R03530, EC 2.7.4.6). Catalysed by nucleoside-diphosphate kinase: ndk.
- dITP => 2'-Deoxyinosine 5'-phosphate. dITP + H2O <=> 2'-Deoxyinosine 5'-phosphate + Diphosphate (R03531, EC 3.6.1.66). Catalysed by XTP/dITP diphosphohydrolase: rdgB.
- 3'-AMP => Adenosine. 3'-AMP + H2O <=> Adenosine + Orthophosphate (R01562, EC 3.1.3.6). Catalysed by 5'/3'-nucleotidase: surE.
- Guanosine 3'-phosphate => Guanosine. Guanosine 3'-phosphate + H2O <=> Guanosine + Orthophosphate (R02148, EC 3.1.3.6). Catalysed by 5'/3'-nucleotidase: surE.
- Sulfate => Adenylyl sulfate. ATP + Sulfate <=> Diphosphate + Adenylyl sulfate (R00529, EC 2.7.7.4). Catalysed by bifunctional enzyme CysN/CysC: cysN (AB3X07_05890); sulfate adenylyltransferase subunit 2: cysD (AB3X07_05885).
- Adenylyl sulfate => 3'-Phosphoadenylyl sulfate. ATP + Adenylyl sulfate <=> ADP + 3'-Phosphoadenylyl sulfate (R00509, EC 2.7.1.25). Catalysed by bifunctional enzyme CysN/CysC: cysN.

## Modules complete in this genome
- De novo purine biosynthesis, PRPP + glutamine => IMP (M00048)
- Adenine ribonucleotide biosynthesis, IMP => ADP,ATP (M00049)
- Guanine ribonucleotide biosynthesis, IMP => GDP,GTP (M00050)
- Deoxyribonucleotide biosynthesis, ADP/GDP/CDP/UDP => dATP/dGTP/dCTP/dUTP (M00053)
- PRPP biosynthesis, ribose-5P => PRPP (M00005)
- Adenine ribonucleotide degradation, AMP => Urate (M00958)
